Protein lipoylation via endogenous pathway in Winogradskyella eximia

Class: Protein modification. Proteins placed by automatic annotation (unreviewed entries).

Sub-pathway: protein N(6)-(lipoyl)lysine from octanoyl-[acyl-carrier-protein]
Step 1 of 2: lipoyl(octanoyl) transferase (EC 2.3.1.181). Genes: lipB (DFQ10_106222, A0A3D9H1B5)
  octanoyl-[ACP] + L-lysyl-[protein] = N(6)-octanoyl-L-lysyl-[protein] + holo-[ACP] + H(+) [RHEA:17665]
Step 2 of 2: lipoyl synthase (EC 2.8.1.8). Genes: lipA (DFQ10_101963, A0A3D9HCK3)
  [[Fe-S] cluster scaffold protein carrying a second [4Fe-4S](2+) cluster] + N(6)-octanoyl-L-lysyl-[protein] + 2 oxidized [2Fe-2S]-[ferredoxin] + 2 S-adenosyl-L-methionine + 4 H(+) = [[Fe-S] cluster scaffold protein] + N(6)-[(R)-dihydrolipoyl]-L-lysyl-[protein] + 4 Fe(3+) + 2 hydrogen sulfide + 2 5'-deoxyadenosine + 2 L-methionine + 2 reduced [2Fe-2S]-[ferredoxin] [RHEA:16585]
